Pathway: Glyoxylate and dicarboxylate metabolism - Metabacillus sediminilitoris
KEGG pathway msem00630
Organism: Metabacillus sediminilitoris (Prokaryotes > Bacteria > Bacilli > Metabacillus)
Genes are placed on KEGG's reference pathway by orthology. The organism may not use every step.
Class: Metabolism > Carbohydrate metabolism

Glyoxylate cycle (module M00012, complete in this genome):
1. Acetyl-CoA + Oxaloacetate <=> Citrate. Citrate + CoA <=> Acetyl-CoA + H2O + Oxaloacetate (R00351, EC 2.3.3.1, 2.3.3.5). Catalysed by citrate synthase: citZ (GMB29_20860).
2. Citrate <=> cis-Aconitate. Citrate <=> cis-Aconitate + H2O (R01325, EC 4.2.1.3). Catalysed by aconitate hydratase: acnA (GMB29_13990).
3. cis-Aconitate <=> Isocitrate. Isocitrate <=> cis-Aconitate + H2O (R01900, EC 4.2.1.3). Catalysed by aconitate hydratase: acnA.
4. Isocitrate => Glyoxylate. Isocitrate <=> Succinate + Glyoxylate (R00479, EC 4.1.3.1). Catalysed by isocitrate/methylisocitrate lyase: aceA (GMB29_04525).
5. Acetyl-CoA + Glyoxylate <=> (S)-Malate. (S)-Malate + CoA <=> Acetyl-CoA + H2O + Glyoxylate (R00472, EC 2.3.3.9). Catalysed by malate synthase: aceB (GMB29_04520).
6. (S)-Malate <=> Oxaloacetate. (S)-Malate + NAD+ <=> Oxaloacetate + NADH + H+ (R00342, EC 1.1.1.37). Catalysed by malate dehydrogenase: mdh (GMB29_20850).

Propanoyl-CoA metabolism, propanoyl-CoA => succinyl-CoA (module M00741, partly present):
1. Propanoyl-CoA => (S)-Methylmalonyl-CoA. ATP + Propanoyl-CoA + HCO3- <=> ADP + Orthophosphate + (S)-Methylmalonyl-CoA (R01859, EC 6.4.1.3). Catalysed by propionyl-CoA carboxylase beta subunit: GMB29_18920.
2. (S)-Methylmalonyl-CoA => (R)-Methylmalonyl-CoA. (R)-Methylmalonyl-CoA <=> (S)-Methylmalonyl-CoA (R02765, EC 5.1.99.1). Catalysed by methylmalonyl-CoA/ethylmalonyl-CoA epimerase: mce (GMB29_18925).
3. (R)-Methylmalonyl-CoA <=> Succinyl-CoA (R00833, EC 5.4.99.2). Catalysed by methylmalonyl-CoA mutase: scpA (GMB29_18970), GMB29_18975.

Further reactions:
Acetyl-CoA => Acetoacetyl-CoA. 2 Acetyl-CoA <=> CoA + Acetoacetyl-CoA (R00238, EC 2.3.1.9). Catalysed by acetyl-CoA C-acetyltransferase: GMB29_10065, GMB29_10450, GMB29_10610, GMB29_12295, GMB29_21845, GMB29_23545, GMB29_25780.
(R)-3-Hydroxybutanoyl-CoA => Crotonoyl-CoA. (R)-3-Hydroxybutanoyl-CoA <=> Crotonoyl-CoA + H2O (R03027, EC 4.2.1.55). Catalysed by 3-hydroxybutyryl-CoA dehydratase: GMB29_11890.
(2S)-Ethylmalonyl-CoA <=> (2R)-Ethylmalonyl-CoA (R09979, EC 5.1.99.1). Catalysed by methylmalonyl-CoA/ethylmalonyl-CoA epimerase: mce.
2-Phosphoglycolate => Glycolate. 2-Phosphoglycolate + H2O <=> Glycolate + Orthophosphate (R01334, EC 3.1.3.18). Catalysed by phosphoglycolate phosphatase: GMB29_10340, GMB29_22505.
Glycolate + Oxygen <=> Glyoxylate + Hydrogen peroxide (R00475, EC 1.1.3.15). Catalysed by glycolate dehydrogenase FAD-linked subunit: GMB29_09560, GMB29_10100; glycolate dehydrogenase iron-sulfur subunit: GMB29_09565, GMB29_10105.
Hydrogen peroxide => Oxygen. 2 Hydrogen peroxide <=> Oxygen + 2 H2O (R00009, EC 1.11.1.6). Catalysed by catalase: GMB29_03960, GMB29_14055, GMB29_26420.
Glyoxylate + L-Glutamate => 2-Oxoglutarate + Glycine. Glycine + 2-Oxoglutarate <=> Glyoxylate + L-Glutamate (R00372, EC 2.6.1.-). Catalysed by 2-aminoadipate transaminase: GMB29_10505, GMB29_22025.
Glyoxylate => Glycine. L-Alanine + Glyoxylate <=> Pyruvate + Glycine (R00369, EC 2.6.1.-). Catalysed by 2-aminoadipate transaminase: GMB29_10505, GMB29_22025.
Glycine => L-Serine. 5,10-Methylenetetrahydrofolate + Glycine + H2O <=> Tetrahydrofolate + L-Serine (R00945, EC 2.1.2.1). Catalysed by glycine hydroxymethyltransferase: GMB29_06040, GMB29_25615.
Hydroxypyruvate => D-Glycerate. D-Glycerate + NAD+ <=> Hydroxypyruvate + NADH + H+ (R01388, EC 1.1.1.26, 1.1.1.81). Catalysed by glyoxylate reductase: GMB29_23020; glyoxylate/hydroxypyruvate/2-ketogluconate reductase: GMB29_15250.
Hydroxypyruvate => D-Glycerate. D-Glycerate + NADP+ <=> Hydroxypyruvate + NADPH + H+ (R01392, EC 1.1.1.79, 1.1.1.81). Catalysed by glyoxylate/hydroxypyruvate/2-ketogluconate reductase: GMB29_15250.
Glycine => Ammonia. Glycine + Tetrahydrofolate + NAD+ <=> 5,10-Methylenetetrahydrofolate + Ammonia + CO2 + NADH + H+ (R01221, EC 1.4.1.27). Catalysed by glycine cleavage system P protein (glycine dehydrogenase) subunit 1: GMB29_06065, GMB29_19250; glycine cleavage system P protein (glycine dehydrogenase) subunit 2: GMB29_06070, GMB29_19245; dihydrolipoyl dehydrogenase: lpdA (GMB29_06090), lpdA (GMB29_07590), lpdA (GMB29_10955), lpdA (GMB29_18230), lpdA (GMB29_18995); glycine cleavage system T protein (aminomethyltransferase): gcvT (GMB29_06055), gcvT (GMB29_19255); glycine cleavage system H protein: gcvH (GMB29_06060), gcvH (GMB29_23155).
Glycolate <=> Glyoxylate. Glycolate + NADP+ <=> Glyoxylate + NADPH + H+ (R00465, EC 1.1.1.79). Catalysed by glyoxylate/hydroxypyruvate/2-ketogluconate reductase: GMB29_15250.
Glycolate => Glyoxylate. Glycolate + Acceptor <=> Glyoxylate + Reduced acceptor (R00476, EC 1.1.99.14). Catalysed by glycolate dehydrogenase FAD-linked subunit: GMB29_09560, GMB29_10100; glycolate dehydrogenase iron-sulfur subunit: GMB29_09565, GMB29_10105.
Glycolate <=> Glyoxylate. Glycolate + NAD+ <=> Glyoxylate + NADH + H+ (R00717, EC 1.1.1.26). Catalysed by glyoxylate reductase: GMB29_23020.
L-Glutamate => L-Glutamine. ATP + L-Glutamate + Ammonia <=> ADP + Orthophosphate + L-Glutamine (R00253, EC 6.3.1.2). Catalysed by glutamine synthetase: glnA (GMB29_14015), glnA (GMB29_14355).
L-Glutamine + 2-Oxoglutarate => L-Glutamate. 2 L-Glutamate + 2 Oxidized ferredoxin <=> L-Glutamine + 2-Oxoglutarate + 2 Reduced ferredoxin + 2 H+ (R00021, EC 1.4.7.1). Catalysed by glutamate synthase (ferredoxin): gltB (GMB29_09955).
D-Glycerate <=> 2-Hydroxy-3-oxopropanoate. D-Glycerate + NAD+ <=> 2-Hydroxy-3-oxopropanoate + NADH + H+ (R01745, EC 1.1.1.60). Catalysed by 2-hydroxy-3-oxopropionate reductase: GMB29_24470.
D-Glycerate <=> 2-Hydroxy-3-oxopropanoate. D-Glycerate + NADP+ <=> 2-Hydroxy-3-oxopropanoate + NADPH + H+ (R01747, EC 1.1.1.60). Catalysed by 2-hydroxy-3-oxopropionate reductase: GMB29_24470.
D-Glycerate => 2-Phospho-D-glycerate. D-Glycerate + ATP <=> 2-Phospho-D-glycerate + ADP (R08572, EC 2.7.1.165). Catalysed by glycerate 2-kinase: GMB29_14315.
Acetate => Acetyl-CoA. ATP + Acetate + CoA <=> AMP + Diphosphate + Acetyl-CoA (R00235, EC 6.2.1.1). Catalysed by acetyl-CoA synthetase: GMB29_21025, acsA (GMB29_21090).
(R,R)-Tartaric acid <=> Oxaloacetate. (R,R)-Tartaric acid <=> Oxaloacetate + H2O (R00339, EC 4.2.1.32). Catalysed by L(+)-tartrate dehydratase alpha subunit: ttdA (GMB29_06255); L(+)-tartrate dehydratase beta subunit: ttdB (GMB29_06260).
4-Hydroxy-2-oxoglutarate <=> Pyruvate + Glyoxylate (R00470, EC 4.1.3.42). Catalysed by 2-dehydro-3-deoxyphosphogluconate aldolase / (4S)-4-hydroxy-2-oxoglutarate aldolase: eda (GMB29_08450), eda (GMB29_13575), eda (GMB29_22450).
N-Formylderivatives => Formate. 10-Formyltetrahydrofolate + H2O <=> Formate + Tetrahydrofolate (R00944, EC 3.5.1.10). Catalysed by formyltetrahydrofolate deformylase: purU (GMB29_06095), purU (GMB29_26105).
meso-Tartaric acid <=> 2-Hydroxy-3-oxosuccinate. meso-Tartaric acid + NAD+ <=> 2-Hydroxy-3-oxosuccinate + NADH + H+ (R02545, EC 1.1.1.93). Catalysed by tartrate dehydrogenase/decarboxylase / D-malate dehydrogenase: GMB29_06785.
(R,R)-Tartaric acid <=> 2-Hydroxy-3-oxosuccinate. (R,R)-Tartaric acid + NAD+ <=> 2-Hydroxy-3-oxosuccinate + NADH + H+ (R06180, EC 1.1.1.93). Catalysed by tartrate dehydrogenase/decarboxylase / D-malate dehydrogenase: GMB29_06785.

Compounds on the reference map, across all species:
Oxygen; CO2; Ammonia; Pyruvate; Acetyl-CoA; L-Glutamate; 2-Oxoglutarate; Hydrogen peroxide; Acetate; Oxaloacetate; Glycine; Succinate; Glyoxylate; Formate; L-Glutamine; L-Serine; Succinyl-CoA; Propanoyl-CoA; Glycerone phosphate; Butanoyl-CoA; (S)-Malate; Citrate; Glycolate; Hydroxypyruvate; 3-Phospho-D-glycerate; Oxalate; D-Glycerate; Glycolaldehyde; Isocitrate; Oxalyl-CoA; Acetoacetyl-CoA; cis-Aconitate; meso-Tartaric acid; 2-Phospho-D-glycerate; (S)-Methylmalonyl-CoA; Formyl-CoA; Crotonoyl-CoA; Pentanoyl-CoA; (R,R)-Tartaric acid; Dihydroxyfumarate; 2-Phosphoglycolate; 4-Hydroxy-2-oxoglutarate; 2-Hydroxy-3-oxopropanoate; D-Ribulose 1,5-bisphosphate; (R)-Methylmalonyl-CoA; Ethylene glycol; Mesaconate; 3-Ethylmalate; 3-Oxalomalate; 3-Propylmalate; Formyl phosphate; 2-Hydroxy-3-oxoadipate; 2-Hydroxy-3-oxosuccinate; trans-2,3-Epoxysuccinate; (R)-3-Hydroxybutanoyl-CoA; L-threo-3-Methylaspartate; L-Malyl-CoA; L-erythro-3-Methylmalyl-CoA; 2-Methylfumaryl-CoA; N-Formylderivatives; (2S)-Ethylmalonyl-CoA; (2S)-Methylsuccinyl-CoA; (2R)-Ethylmalonyl-CoA; D-Ribulose 1-phosphate

Modules complete in this genome:
Glyoxylate cycle (M00012)
Glycine cleavage system (M00621)

Related pathways:
Glycolysis / Gluconeogenesis; Citrate cycle (TCA cycle); Pentose phosphate pathway; Ascorbate and aldarate metabolism; Fatty acid degradation; Purine metabolism; Alanine, aspartate and glutamate metabolism; Glycine, serine and threonine metabolism; Pyruvate metabolism; Carbon fixation by Calvin cycle; Vitamin B6 metabolism; Nitrogen metabolism
